3-deoxy-D-manno-octulosonate biosynthesis in Barnesiella intestinihominis YIT 11860

Class: Carbohydrate biosynthesis. Proteins placed by automatic annotation (unreviewed entries).

Sub-pathway: 3-deoxy-D-manno-octulosonate from D-ribulose 5-phosphate
Step 2 of 3: 3-deoxy-8-phosphooctulonate synthase (EC 2.5.1.55). Genes: HMPREF9448_02198 (K0WX44)
  D-arabinose 5-phosphate + phosphoenolpyruvate + H2O = 3-deoxy-alpha-D-manno-2-octulosonate-8-phosphate + phosphate [RHEA:14053]
